Pentose and glucuronate interconversions - Bradyrhizobium symbiodeficiens
KEGG pathway bsym00040
Organism: Bradyrhizobium symbiodeficiens (Prokaryotes > Bacteria > Alphaproteobacteria > Bradyrhizobium)
The steps and any description are KEGG's general ones. This genome's genes are matched to them by orthology.
Class: Metabolism > Carbohydrate metabolism

Reactions
- UDP-glucose <=> UDP-glucuronate. UDP-glucose + H2O + 2 NAD+ <=> UDP-glucuronate + 2 NADH + 2 H+ (R00286, EC 1.1.1.22). Catalysed by UDPglucose 6-dehydrogenase: CIT39_28765, CIT39_04825.
- D-Xylulose <=> D-Xylulose 5-phosphate. ATP + D-Xylulose <=> ADP + D-Xylulose 5-phosphate (R01639, EC 2.7.1.17). Catalysed by xylulokinase: xylB (CIT39_28940).
- D-Glucose 1-phosphate => UDP-glucose. UTP + D-Glucose 1-phosphate <=> Diphosphate + UDP-glucose (R00289, EC 2.7.7.9). Catalysed by UTP--glucose-1-phosphate uridylyltransferase: CIT39_26570.
- D-Xylose => D-Xylonolactone. D-Xylose + NAD+ <=> D-Xylonolactone + NADH + H+ (R01429, EC 1.1.1.175). Catalysed by D-xylose 1-dehydrogenase: CIT39_15950.
- D-Xylonate <=> 2-Dehydro-3-deoxy-D-xylonate. D-Xylonate <=> 2-Dehydro-3-deoxy-D-xylonate + H2O (R02429, EC 4.2.1.82). Catalysed by xylonate dehydratase: CIT39_11555.
- 2,5-Dioxopentanoate => 2-Oxoglutarate. 2,5-Dioxopentanoate + NAD+ + H2O <=> 2-Oxoglutarate + NADH + H+ (R11768, EC 1.2.1.-). Catalysed by alpha-ketoglutaric semialdehyde dehydrogenase: CIT39_20675.
- D-Xylose <=> D-Xylulose (R01432, EC 5.3.1.5). Catalysed by xylose isomerase: xylA (CIT39_28935).
- 4-Deoxy-L-threo-hex-4-enopyranuronate <=> 5-Dehydro-4-deoxy-D-glucuronate (R13196, EC 4.2.99.25). Catalysed by unsaturated pyranuronate lyase: CIT39_00190.
- 2-Dehydro-3-deoxy-D-gluconate <=> (4S)-4,6-Dihydroxy-2,5-dioxohexanoate. 2-Dehydro-3-deoxy-D-gluconate + NAD+ <=> (4S)-4,6-Dihydroxy-2,5-dioxohexanoate + NADH + H+ (R01542, EC 1.1.1.127). Catalysed by 2-dehydro-3-deoxy-D-gluconate 5-dehydrogenase: CIT39_13475.
- D-Ribulose 5-phosphate <=> D-Xylulose 5-phosphate (R01529, EC 5.1.3.1). Catalysed by ribulose-phosphate 3-epimerase: rpe (CIT39_19745), rpe (CIT39_06690).
- D-Ribulose 1-phosphate <=> Glycerone phosphate + Glycolaldehyde (R12696, EC 4.1.2.17). Catalysed by L-fuculose-phosphate aldolase: CIT39_21995.
- L-Ribulose 5-phosphate <=> L-Xylulose 5-phosphate (R03244, EC 5.1.3.22). Catalysed by L-ribulose-5-phosphate 3-epimerase: CIT39_21135.
